Xanthomonas axonopodis Xac29-1

Carbohydrate-active enzymes of this genome, by CAZy family (locus or protein name [GenBank protein]).
Taxonomy ID: 1304892
Lineage: cellular organisms; Bacteria; Pseudomonadati; Pseudomonadota; Gammaproteobacteria; Lysobacterales; Lysobacteraceae; Xanthomonas; Xanthomonas axonopodis
Glycoside Hydrolases (GH) in 106 proteins; GlycosylTransferases (GT) in 53 proteins; Polysaccharide Lyases (PL) in 5 proteins; Carbohydrate Esterases (CE) in 7 proteins; Carbohydrate-Binding Modules (CBM) in 17 proteins

GH1
  XAC29_19020 [AGH79207.1]
GH2
  XAC29_06595 [AGH76817.1]
  XAC29_15640 [AGH78553.1]
  XAC29_21440 [AGH79673.1]
  XAC29_16880 [AGH78793.1]
GH3
  XAC29_09005 [AGH77285.1]
  XAC29_07305 [AGH76955.1]
  XAC29_19665 [AGH79328.1]
  XAC29_06725 [AGH76843.1]
  XAC29_15645 [AGH78554.1]
  XAC29_21345 [AGH79654.1]
GH4
  XAC29_15670 [AGH78559.1]
GH5
  XAC29_00150 [AGH75566.1]
  XAC29_09020 [AGH77288.1]
  XAC29_01790 [AGH75892.1]
  XAC29_00145 [AGH75565.1]
  XAC29_00155 [AGH75567.1]
GH5+CBM2
  XAC29_03125 [AGH76155.1]
GH8
  XAC29_17900 [AGH78987.1]
GH9
  XAC29_12820 [AGH78008.1]
GH10
  XAC29_21435 [AGH79672.1]
  XAC29_21450 (fragment) [AGH79675.1]
  XAC29_21460 [AGH79677.1]
GH13
  XAC29_13245 [AGH78089.1]
  XAC29_17775 [AGH78964.1]
  XAC29_00800 [AGH75694.1]
  XAC29_00795 [AGH75693.1]
  XAC29_02195 [AGH75973.1]
  XAC29_04065 [AGH76339.1]
  XAC29_13215 [AGH78083.1]
GH15
  XAC29_05910 [AGH76689.1]
  XAC29_16335 [AGH78690.1]
  XAC29_20560 [AGH79501.1]
GH16
  XAC29_06460 [AGH76794.1]
GH18
  XAC29_15630 [AGH78551.1]
GH19
  XAC29_02385 [AGH76009.1]
  XAC29_13510 [AGH78138.1]
GH20
  XAC29_15635 [AGH78552.1]
GH23
  XAC29_12470 [AGH77945.1]
  XAC29_18130 [AGH79031.1]
GH23+CBM50
  XAC29_13915 [AGH78219.1]
  XAC29_05470 [AGH76609.1]
GH24
  XAC29_05380 [AGH76593.1]
GH28
  XAC29_12030 [AGH77863.1]
  XAC29_03355 [AGH76201.1]
GH29
  XAC29_15625 [AGH78550.1]
GH29+CBMnc+CBMnc
  XAC29_06585 [AGH76815.1]
GH30
  XAC29_05905 [AGH76688.1]
GH31
  XAC29_08920 [AGH77268.1]
GH33
  XAC29_15710 [AGH78567.1]
GH35
  XAC29_15685 [AGH78562.1]
  XAC29_12935 [AGH78029.1]
  XAC29_08915 [AGH77267.1]
  XAC29_15655 [AGH78556.1]
GH37
  XAC29_03085 (TreA) [AGH76147.1]
GH39
  XAC29_20440 [AGH79477.1]
GH43
  XAC29_21485 [AGH79680.1]
  XAC29_12880 [AGH78020.1]
GH43+CBM91
  XAC29_21070 [AGH79599.1]
  XAC29_00850 [AGH75704.1]
  XAC29_06405 [AGH76785.1]
  XAC29_21340 [AGH79653.1]
GH51
  XAC29_06465 [AGH76795.1]
GH53
  XAC29_02930 [AGH76116.1]
  XAC29_06600 [AGH76818.1]
GH67
  XAC29_21325 [AGH79650.1]
GH73
  XAC29_10005 (FlgJ) [AGH77468.1]
GH74
  XAC29_08905 [AGH77265.1]
GH77
  XAC29_02190 [AGH75972.1]
GH84
  XAC29_19935 [AGH79380.1]
GH89
  XAC29_03605 [AGH76247.1]
GH92
  XAC29_05920 [AGH76691.1]
  XAC29_21920 [AGH79765.1]
  XAC29_15680 [AGH78561.1]
  XAC29_17665 [AGH78944.1]
GH94
  XAC29_21145 [AGH79614.1]
GH95
  XAC29_08925 [AGH77269.1]
GH97
  XAC29_16885 [AGH78794.1]
  XAC29_13230 [AGH78086.1]
GH98+CBM35
  XAC29_04165 [AGH76359.1]
GH103
  XAC29_03360 [AGH76202.1]
  XAC29_22184 [AGH79791.1]
  XAC29_21640 [AGH79709.1]
GH108
  XAC29_08095 [AGH77109.1]
GH113
  XAC29_17935 [AGH78994.1]
GH115
  XAC29_21140 [AGH79613.1]
GH121
  XAC29_12885 [AGH78021.1]
GH125
  XAC29_15675 [AGH78560.1]
GH144
  XAC29_11715 [AGH77802.1]
GH146
  XAC29_12865 [AGH78017.1]
GH158
  XAC29_04040 [AGH76334.1]
GH186
  XAC29_21605 (MdoD) [AGH79702.1]
GHnc
  XAC29_13330 [AGH78104.1]
  XAC29_02135 [AGH75961.1]
  XAC29_22314 [AGH79817.1]
  XAC29_11425 [AGH77744.1]
  XAC29_22659 [AGH79885.1]
  XAC29_18505 [AGH79104.1]
  XAC29_05685 [AGH76650.1]
  XAC29_03365 [AGH76203.1]
GT1
  XAC29_19895 [AGH79374.1]
  XAC29_13065 [AGH78055.1]
GT2
  XAC29_17945 [AGH78996.1]
  XAC29_13075 [AGH78057.1]
  XAC29_19290 [AGH79257.1]
  XAC29_08525 [AGH77191.1]
  XAC29_18880 [AGH79179.1]
  XAC29_03145 [AGH76159.1]
  XAC29_09100 [AGH77300.1]
  XAC29_20595 [AGH79506.1]
  XAC29_17955 [AGH78998.1]
  XAC29_05625 (fragment) [AGH76638.1]
  XAC29_10740 [AGH77611.1]
  XAC29_15500 [AGH78525.1]
  XAC29_17910 [AGH78989.1]
  XAC29_19830 [AGH79361.1]
  XAC29_05620 (fragment) [AGH76637.1]
GT2+GT2
  XAC29_09895 [AGH77448.1]
  XAC29_18320 [AGH79069.1]
GT2+GTnc
  XAC29_15815 [AGH78588.1]
GT4
  XAC29_00205 [AGH75577.1]
  XAC29_17655 [AGH78942.1]
  XAC29_13135 [AGH78067.1]
  XAC29_05255 [AGH76570.1]
  XAC29_08555 [AGH77197.1]
  XAC29_00235 [AGH75583.1]
  XAC29_19010 [AGH79205.1]
  XAC29_00210 [AGH75578.1]
  XAC29_18315 [AGH79068.1]
  XAC29_08560 [AGH77198.1]
GT5
  XAC29_02175 (GlgA) [AGH75969.1]
GT19
  XAC29_07110 (LpxB) [AGH76916.1]
GT20
  XAC29_16340 [AGH78691.1]
GT25
  XAC29_01120 [AGH75758.1]
GT26
  XAC29_13110 [AGH78062.1]
  XAC29_00230 (fragment) [AGH75582.1]
GT28
  XAC29_03975 (MurG) [AGH76321.1]
GT30
  XAC29_17640 [AGH78939.1]
GT32
  XAC29_12795 [AGH78003.1]
GT41
  XAC29_04795 [AGH76481.1]
GT51
  XAC29_15505 (MtgA) [AGH78526.1]
  XAC29_15810 [AGH78587.1]
  XAC29_17250 [AGH78865.1]
GT70
  XAC29_13120 [AGH78064.1]
GT83
  XAC29_06130 [AGH76730.1]
GT94
  XAC29_13130 [AGH78066.1]
GT119
  XAC29_03970 [AGH76320.1]
  XAC29_03350 [AGH76200.1]
GT121
  XAC29_19295 [AGH79258.1]
  XAC29_17650 [AGH78941.1]
GTnc
  XAC29_03720 [AGH76270.1]
  XAC29_17985 [AGH79004.1]
PL1
  XAC29_18135 [AGH79032.1]
  XAC29_15180 [AGH78463.1]
  XAC29_12025 [AGH77862.1]
PL3
  XAC29_14860 [AGH78399.1]
PL4
  XAC29_17850 [AGH78979.1]
CE4
  XAC29_01535 [AGH75841.1]
CE4+GH153
  XAC29_09105 [AGH77301.1]
CE9
  XAC29_03635 [AGH76253.1]
CE11
  XAC29_04005 (LpxC) [AGH76327.1]
CE12
  XAC29_00875 [AGH75709.1]
CE20
  XAC29_08910 [AGH77266.1]
  XAC29_21330 [AGH79651.1]
CBM48+GH13
  XAC29_02205 [AGH75975.1]
  XAC29_02185 [AGH75971.1]
  XAC29_16600 [AGH78739.1]
  XAC29_02180 [AGH75970.1]
  XAC29_00805 [AGH75695.1]
CBM50
  XAC29_19320 [AGH79263.1]
  XAC29_19545 [AGH79304.1]
  XAC29_08705 [AGH77225.1]